Organism: Nelumbo nucifera

Inferred computationally, by protein orthology, from the curated rice pathway; names of forms and residue numbers follow that pathway's proteins.

Steps, following the curated links (steps without a link are placed after those that make their inputs):

Step 1. dihydroneopterin aldolase
dihydroneopterin -> glycolaldehyde + 6-hydroxymethyl-dihydropterin
Location: cytosol
Catalyst: Homologues of dihydroneopterin aldolase (LOC_OS08G44210.1), dihydroneopterin aldolase activity (EC 4.1.2.25)
Where:
  dihydroneopterin = 7,8-dihydroneopterin
  Homologues of dihydroneopterin aldolase (LOC_OS08G44210.1) = any of NNU_07957-RA, NNU_11310-RA
Next: step 2

Step 2. 2-amino-4-hydroxy-6-hydroxymethyldihydropteridine pyrophosphokinase
6-hydroxymethyl-dihydropterin + ATP -> 2-amino-4-hydroxy-6-hydroxymethyl-7,8-dihydropteridine diphosphate + AMP
Location: cytosol
Catalyst: 2-amino-4-hydroxy-6-hydroxymethyldihydropteridine diphosphokinase, 2-amino-4-hydroxy-6-hydroxymethyldihydropteridine diphosphokinase activity (EC 2.7.6.3)
Where:
  2-amino-4-hydroxy-6-hydroxymethyl-7,8-dihydropteridine diphosphate = (2-amino-4-hydroxy-7,8-dihydropteridin-6-yl)methyl trihydrogen diphosphate
  2-amino-4-hydroxy-6-hydroxymethyldihydropteridine diphosphokinase = any of Homologues of folic acid synthesis protein (LOC_OS07G42632.1), Homologues of OsFBX395 - F-box domain containing protein (LOC_OS11G03680.1)
  Homologues of folic acid synthesis protein (LOC_OS07G42632.1) = any of NNU_00172-RA, NNU_04447-RA, NNU_11550-RA
  Homologues of OsFBX395 - F-box domain containing protein (LOC_OS11G03680.1) = any of NNU_10101-RA, NNU_25678-RA, NNU_19476-RA, NNU_06072-RA
Next: step 3

Step 3. Dihydropteroate synthase
ABENZ + 2-amino-4-hydroxy-6-hydroxymethyl-7,8-dihydropteridine diphosphate -> 7,8-dihydropteroate + PPi
Location: cytosol
Catalyst: dihydropteroate synthase, dihydropteroate synthase activity (EC 2.5.1.15)
Where:
  ABENZ = 4-aminobenzoic acid
  7,8-dihydropteroate = 7,8-dihydropteroic acid
  dihydropteroate synthase = any of Homologues of folic acid synthesis protein (LOC_OS07G42632.1), Homologues of vacuolar protein-sorting protein bro1 (LOC_OS10G35250.1)
  Homologues of vacuolar protein-sorting protein bro1 (LOC_OS10G35250.1) = any of NNU_17283-RA, NNU_19365-RA

Step 4. dihydrofolate reductase
DHF + NADPH + H+ -> NADP+ + THF
Location: cytosol
Catalyst: Homologues of bifunctional dihydrofolate reductase-thymidylate synthase (LOC_OS12G26060.1), dihydrofolate reductase activity (EC 1.5.1.3)
Where:
  DHF = dihydrofolate(2-)
  THF = (6S)-5,6,7,8-tetrahydrofolate(2-)
  Homologues of bifunctional dihydrofolate reductase-thymidylate synthase (LOC_OS12G26060.1) = any of NNU_17134-RA, NNU_17132-RA, NNU_25215-RA, NNU_05319-RA
Leads on, in another pathway, to: folylpolyglutamate synthetase; tetrahydrofolate synthase; Glycine hydroxymethyltransferase; Glycine hydroxymethyltransferase II

Step 5. phosphoribosylglycinamide formyltransferase
10-formyl-THF + PRGA -> N-Formyl-GAR + THF
Location: cytosol
Catalyst: NNU_20404-RA, phosphoribosylglycinamide formyltransferase activity (EC 2.1.2.2)
Where:
  10-formyl-THF = 10-formyltetrahydrofolate(2-)
  PRGA = N(1)-(5-phospho-beta-D-ribosyl)glycinamide(1-)
  N-Formyl-GAR = N(2)-formyl-N(1)-(5-phospho-beta-D-ribosyl)glycinamide(2-)

Members (16): NNU_00172-RA, NNU_04447-RA, NNU_05319-RA, NNU_06072-RA, NNU_07957-RA, NNU_10101-RA, NNU_11310-RA, NNU_11550-RA, NNU_17132-RA, NNU_17134-RA, NNU_17283-RA, NNU_19365-RA, NNU_19476-RA, NNU_20404-RA, NNU_25215-RA, NNU_25678-RA

Name of the pathway: Tetrahydrofolate biosynthesis I
Plant Reactome R-NNU-1119265; GO: tetrahydrofolate biosynthetic process (GO:0046654)

Part of: Cofactor biosyntheses